A KEGG organism pathway
Organism: Streptococcus parauberis (Prokaryotes > Bacteria > Bacilli > Streptococcus)
Derived from the reference map by orthology, which does not show that the pathway is active here.

## Reaction sequence 1
Step 1: Pantothenate => D-4'-Phosphopantothenate. ATP + Pantothenate <=> ADP + D-4'-Phosphopantothenate (R03018, EC 2.7.1.33). Catalysed by type I pantothenate kinase: coaA (STP_0791).
Step 2: D-4'-Phosphopantothenate => (R)-4'-Phosphopantothenoyl-L-cysteine. CTP + D-4'-Phosphopantothenate + L-Cysteine <=> CMP + Diphosphate + (R)-4'-Phosphopantothenoyl-L-cysteine (R04231, EC 6.3.2.5). Catalysed by phosphopantothenate---cysteine ligase (CTP): STP_0779.
Step 3: (R)-4'-Phosphopantothenoyl-L-cysteine => Pantetheine 4'-phosphate. (R)-4'-Phosphopantothenoyl-L-cysteine <=> Pantetheine 4'-phosphate + CO2 (R03269, EC 4.1.1.36). Catalysed by phosphopantothenoylcysteine decarboxylase: coaC (STP_0780).
Step 4: Pantetheine 4'-phosphate <=> Dephospho-CoA. ATP + Pantetheine 4'-phosphate <=> Diphosphate + Dephospho-CoA (R03035, EC 2.7.7.3). Catalysed by pantetheine-phosphate adenylyltransferase: coaD (STP_1149).
Step 5: Dephospho-CoA => CoA. ATP + Dephospho-CoA <=> ADP + CoA (R00130, EC 2.7.1.24). Catalysed by dephospho-CoA kinase: coaE (STP_0322).

## Further reactions
* 2-Dehydropantoate <=> (R)-Pantoate. (R)-Pantoate + NADP+ <=> 2-Dehydropantoate + NADPH + H+ (R02472, EC 1.1.1.169). Catalysed by 2-dehydropantoate 2-reductase: STP_0579.
* L-Valine <=> 3-Methyl-2-oxobutanoic acid. L-Valine + 2-Oxoglutarate <=> 3-Methyl-2-oxobutanoic acid + L-Glutamate (R01214, EC 2.6.1.42). Catalysed by branched-chain amino acid aminotransferase: STP_0878.
* CoA + Apo-[acyl-carrier protein] => Acyl-carrier protein + Adenosine 3',5'-bisphosphate. CoA + Apo-[acyl-carrier protein] <=> Adenosine 3',5'-bisphosphate + Acyl-carrier protein (R01625, EC 2.7.8.7). Catalysed by holo-[acyl-carrier protein] synthase: STP_0167.
* Pyruvate => (S)-2-Acetolactate. (S)-2-Acetolactate + CO2 <=> 2 Pyruvate (R00226, EC 2.2.1.6). Catalysed by acetolactate synthase I/II/III large subunit: alsS (STP_0965).
* Pantetheine => Pantetheine 4'-phosphate. ATP + Pantetheine <=> ADP + Pantetheine 4'-phosphate (R02971, EC 2.7.1.33). Catalysed by type I pantothenate kinase: coaA.
* N-((R)-Pantothenoyl)-L-cysteine => (R)-4'-Phosphopantothenoyl-L-cysteine. ATP + N-((R)-Pantothenoyl)-L-cysteine <=> ADP + (R)-4'-Phosphopantothenoyl-L-cysteine (R04391, EC 2.7.1.33). Catalysed by type I pantothenate kinase: coaA.

This pathway is Pantothenate and CoA biosynthesis - Streptococcus parauberis.
KEGG pathway stk00770
Class: Metabolism > Metabolism of cofactors and vitamins

## Modules complete in this genome
* Coenzyme A biosynthesis, pantothenate => CoA (M00120)
